# Cyanoamino acid metabolism - Vibrio campbellii ATCC BAA-1116
KEGG pathway vha00460
Organism: Vibrio campbellii ATCC BAA-1116 (Prokaryotes > Bacteria > other Gammaproteobacteria > Vibrio)
Derived from the reference map by orthology, which does not show that the pathway is active here.
Class: Metabolism > Metabolism of other amino acids

Reactions:
  L-Asparagine => L-Aspartate. L-Asparagine + H2O <=> L-Aspartate + Ammonia (R00485, EC 3.5.1.1). Catalysed by L-asparaginase: VIBHAR_03045, VIBHAR_06515; L-asparaginase / beta-aspartyl-peptidase: VIBHAR_00065.
  3-Cyano-L-alanine => gamma-Glutamyl-beta-cyanoalanine. 3-Cyano-L-alanine + L-Glutamate <=> gamma-Glutamyl-beta-cyanoalanine + H2O (R03970, EC 2.3.2.2). Catalysed by gamma-glutamyltranspeptidase / glutathione hydrolase: VIBHAR_00348.
  3-Aminopropiononitrile => gamma-Glutamyl-beta-aminopropiononitrile. 3-Aminopropiononitrile + L-Glutamate <=> gamma-Glutamyl-beta-aminopropiononitrile + H2O (R03971, EC 2.3.2.2). Catalysed by gamma-glutamyltranspeptidase / glutathione hydrolase: VIBHAR_00348.
  Dhurrin => (S)-4-Hydroxymandelonitrile. Dhurrin + H2O <=> (S)-4-Hydroxymandelonitrile + beta-D-Glucose (R10035, EC 3.2.1.21). Catalysed by beta-glucosidase: VIBHAR_07120; beta-glucosidase: VIBHAR_06938.
  Glycine <=> L-Serine. 5,10-Methylenetetrahydrofolate + Glycine + H2O <=> Tetrahydrofolate + L-Serine (R00945, EC 2.1.2.1). Catalysed by glycine hydroxymethyltransferase: VIBHAR_01208, VIBHAR_05971.
  Prunasin => Mandelonitrile. Prunasin + H2O <=> Mandelonitrile + D-Glucose (R02558, EC 3.2.1.21). Catalysed by beta-glucosidase: VIBHAR_07120; beta-glucosidase: VIBHAR_06938.
  Amygdalin => Prunasin. Prunasin + D-Glucose <=> Amygdalin + H2O (R02985, EC 3.2.1.21). Catalysed by beta-glucosidase: VIBHAR_07120; beta-glucosidase: VIBHAR_06938.
  Lotaustralin => (2R)-2-Hydroxy-2-methylbutanenitrile. Lotaustralin + H2O <=> (2R)-2-Hydroxy-2-methylbutanenitrile + beta-D-Glucose (R10039, EC 3.2.1.21). Catalysed by beta-glucosidase: VIBHAR_07120; beta-glucosidase: VIBHAR_06938.
  Linamarin => Acetone cyanohydrin. Linamarin + H2O <=> Acetone cyanohydrin + beta-D-Glucose (R10040, EC 3.2.1.21). Catalysed by beta-glucosidase: VIBHAR_07120; beta-glucosidase: VIBHAR_06938.
